Organism: Rattus norvegicus (translated from human by orthology)
Evidence: text mining, prediction, high-throughput screens or automatic expansion of pathway diagrams; not curated as such by hand

Text-mined or predicted regulation:
1. A0A0G2JSI8 regulates transcription of [this gene product] [HTRIdb, ReMap, DoRothEA confidence D; PMID 20610535]
2. E2f4 regulates transcription of [this gene product] [HTRIdb, PAZAR, DoRothEA confidence D; PMID 17531812]
3. Transcription factors without a cited paper, each regulates transcription of [this gene product]: A0A0A0MY02, A0A8I5ZMT2, A0A8I5ZW83, A0A8I6ADX8, A0A8I6AKC1, A6HB98, A6HID6, A6HRJ3, A6I0N3, A6ILF7, A6JDG0, A6JL60, A6JMJ5, A6JX14, A6K2T4, A6K7B1, A6KC47, A6KCI3, Arnt, Atf2, B0BMU5, Batf, Bcl11a, Bmal1, Brf2, Cdx2, Cebpb, Cebpz, Creb1, Crem, Elf3, Erg, Foxm1, Foxo1, Foxp1, Gata1, Grhl2, Gtf2b, Hes1, Hnf1b, Hnf4g, Irf3, Klf6, Maff, Max, Mef2a, Mef2c, Myc, Myod1, Nfic, Nme2, Nr1h2, Nr1h3, Nr2c2, Nr2f2, Nr2f6, Nr3c1, Onecut1, Otx2, Pdx1, Prdm1, Prox1, Rela, Runx1, Runx2, Runx3, Rxra, Sox13, Sp2, Sp4, Tbp, Tcf12, Tcf7l2, Terf1, Terf2, Tp53, Yy1, Zfp658, Zzz3 [ReMap, DoRothEA confidence D]; A0A8I5ZMQ8 [ENCODE-proximal, PAZAR, ReMap, DoRothEA confidence B]; A6IHU9 [HOCOMOCO, PAZAR, ReMap, DoRothEA confidence B]; A6JL80, Fosl1, Foxj2, Lhx2, Mafb, Mafg, Nfe2, Pax6, Tcf7 [HOCOMOCO, ReMap, DoRothEA confidence C]; Atf3, Jun, Nr4a1 [ARACNe-GTEx, ReMap, DoRothEA confidence C]; Egr1, Ets1, Gata3, Mitf [PAZAR, DoRothEA confidence D]; Esr1 [ARACNe-GTEx, PAZAR, DoRothEA confidence D]; Fosl2 [HOCOMOCO, JASPAR, ReMap, DoRothEA confidence C]; Foxa1, Gata2, Hnf4a, Spi1, Tal1 [PAZAR, ReMap, DoRothEA confidence B]; Jund, Pou4f2, Smad3, Sox11 [JASPAR, ReMap, DoRothEA confidence C]; Nfya, Nfyb, Sp1 [ENCODE-proximal, ReMap, DoRothEA confidence D]; Rad21 [ENCODE-proximal]

Target: A6IR28
Identifier: A6IR28